# Fanconi anemia pathway - Xiphias gladius (swordfish)
KEGG pathway xgl03460
Organism: Xiphias gladius (swordfish) (Eukaryotes > Animals > Fishes > other Teleostei)
Genes are placed on KEGG's reference pathway by orthology. The organism may not use every step.
Class: Genetic Information Processing > Replication and repair

The Fanconi anemia pathway is required for the efficient repair of damaged DNA, especially interstrand cross-links (ICLs). DNA ICL is directly recognized by FANCM and associated proteins, that recruit the FA core complex. The FA core complex monoubiquitinates FANCD2 and FANCI. The monoubiquitinated FANCD2/FANCI becomes an active form and interacts with a series of DNA repair proteins and facilitates downstream repair pathways. Fanconi anemia is caused by mutations in one of at least 13 FA genes and is characterized by congenital growth abnormalities, bone marrow failure and cancer predisposition.

Interactions and regulation (reference wiring, genes placed by orthology):
- Key: -> activation, -| inhibition, => induced expression, =| repressed expression, --- binding, -+- dissociation, ..> indirect effect, -/- lost interaction, ... state change.
- The complex of 120783467 [ATRIP] + atr phosphorylates fancm, fanca, fancg and fanci
- fancm --- faap24; cenps/cenpx
- faap24 --- telo2
- telo2 -> atr
- atr phosphorylates 120794600 [BRCA1]
- the complex of usp1 + 120798553 [WDR48] -| fancl
- The complex of fancm + fancg + fancl + faap100 + fanca + fancb + ube2t + cenps/cenpx + fancc + faap24 + hes1/hes4/120799161 [HES1] + fance + fancf ubiquitinates fanci and fancd2
- fancd2 -> brca2; fan1
- brca2 -> rad51
- fan1 -> the complex of mlh1 + pms2
- the complex of blm + rmi1 + rmi2 + top3a/top3b --- fancm; rpa1 group (rpa1, rpa2, rpa3, 120802763 [RFA1], 120785990 [RFA2])
- brip1 --- the complex of palb2 + brca2
- brip1 -> the complex of mlh1 + pms2
- the complex of palb2 + brca2 -> rad51c

Genes:
- rev3l (120789076): DNA polymerase zeta catalytic subunit isoform X1 [K02350; EC 2.7.7.7]
- top3a (120788215): DNA topoisomerase 3-alpha [K03165; EC 5.6.2.1]
- top3b (120805659): DNA topoisomerase 3-beta-1 [K03165; EC 5.6.2.1]
- polh (120796944): DNA polymerase eta isoform X1 [K03509; EC 2.7.7.7]
- poli (120804999): DNA polymerase iota [K03510; EC 2.7.7.7]
- polk (120805797): DNA polymerase kappa [K03511; EC 2.7.7.7]
- rev1 (120801446): DNA repair protein REV1 isoform X1 [K03515; EC 2.7.7.-]
- rad51 (120788703): DNA repair protein RAD51 homolog 1 isoform X1 [K04482]
- hes1 (120791319): hairy-related 6 isoform X1 [K06054]
- 120799161: transcription factor HES-1-B-like [K06054]
- hes4 (120803357): hairy-related 9 isoform X1 [K06054]
- atr (120795290): serine/threonine-protein kinase ATR [K06640; EC 2.7.11.1]
- rpa1 (120792103): replication protein A 70 kDa DNA-binding subunit [K07466]
- 120802763: replication protein A 70 kDa DNA-binding subunit-like isoform X1 [K07466]
- mlh1 (120796817): DNA mismatch repair protein Mlh1 isoform X1 [K08734]
- brca2 (120791707): LOW QUALITY PROTEIN: breast cancer type 2 susceptibility protein [K08775]
- mus81 (120797067): crossover junction endonuclease MUS81 isoform X1 [K08991; EC 3.1.22.-]
- slx4 (120799875): structure-specific endonuclease subunit SLX4 isoform X1 [K10484]
- 120794600: breast cancer type 1 susceptibility protein homolog isoform X1 [K10605; EC 2.3.2.27]
- fancl (120796229): E3 ubiquitin-protein ligase FANCL isoform X1 [K10606; EC 2.3.2.27]
- rpa2 (120783879): replication protein A 32 kDa subunit [K10739]
- 120785990: replication protein A 32 kDa subunit-like isoform X1 [K10739]
- rpa3 (120785957): replication protein A 14 kDa subunit [K10740]
- ercc4 (120794757): DNA repair endonuclease XPF [K10848; EC 3.1.-.-]
- ercc1 (120801148): DNA excision repair protein ERCC-1 [K10849]
- pms2 (120794154): mismatch repair endonuclease PMS2 isoform X1 [K10858]
- rad51c (120804404): DNA repair protein RAD51 homolog 3 [K10870]
- eme1 (120794604): crossover junction endonuclease EME1 isoform X1 [K10882; EC 3.1.22.-]
- fanca (120793205): Fanconi anemia group A protein isoform X1 [K10888]
- fancb (120801096): Fanconi anemia group B protein [K10889]
- fancc (120805810): Fanconi anemia group C protein isoform X1 [K10890]
- fancd2 (120783341): Fanconi anemia group D2 protein [K10891]
- fance (120803870): Fanconi anemia group E protein [K10892]
- fancf (120793569): Fanconi anemia group F protein [K10893]
- fancg (120804864): Fanconi anemia group G protein [K10894]
- fanci (120787272): Fanconi anemia group I protein [K10895]
- fancm (120795295): Fanconi anemia group M protein [K10896]
- palb2 (120799965): partner and localizer of BRCA2 [K10897]
- faap24 (120793448): Fanconi anemia core complex-associated protein 24 [K10898]
- blm (120793501): Bloom syndrome protein homolog isoform X1 [K10901; EC 5.6.2.4]
- 120783467: ATR-interacting protein [K10905]
- rmi1 (120804932): recQ-mediated genome instability protein 1 [K10990]
- faap100 (120794438): Fanconi anemia core complex-associated protein 100 isoform X1 [K10993]
- telo2 (120794824): telomere length regulation protein TEL2 homolog isoform X1 [K11137]
- cenps (120782912): centromere protein S [K11511]
- usp1 (120790687): ubiquitin carboxyl-terminal hydrolase 1 isoform X1 [K11832; EC 3.4.19.12]
- ube2t (120803514): ubiquitin-conjugating enzyme E2 T [K13960; EC 2.3.2.23]
- slx1b (120797355): structure-specific endonuclease subunit SLX1 isoform X1 [K15078; EC 3.6.1.-]
- cenpx (120786169): centromere protein X [K15360]
- 120798553: WD repeat-containing protein 48 isoform X1 [K15361]
- brip1 (120791865): Fanconi anemia group J protein isoform X1 [K15362; EC 5.6.2.3]
- fan1 (120793206): fanconi-associated nuclease 1 isoform X1 [K15363; EC 3.1.21.-, 3.1.4.1]
- rmi2 (120786211): recQ-mediated genome instability protein 2 [K15365]
- poln (120797717): DNA polymerase nu [K16618; EC 2.7.7.7]
